Organism: Xylanimonas ulmi. Proteins placed by automatic annotation (unreviewed entries).

Sub-pathway: D-alanine from L-alanine
Step 1 of 1: alanine racemase (EC 5.1.1.1). Genes: EV386_3551 (A0A4Q7MAC9)
  L-alanine = D-alanine [RHEA:20249]

Pathway: D-alanine biosynthesis (amino-acid biosynthesis) in Xylanimonas ulmi.
